Organism: Roseobacter ponti. Proteins placed by automatic annotation (unreviewed entries).

Member: enoyl-[acyl-carrier-protein] reductase (NADH) (EC 1.3.1.9). Genes: G3256_13680 (A0A858STY4), fabI (G3256_07075, A0A858SVN6)
  a 2,3-saturated acyl-[ACP] + NAD(+) = a (2E)-enoyl-[ACP] + NADH + H(+) [RHEA:10240]
Member: beta-ketoacyl-[acyl-carrier-protein] synthase III (EC 2.3.1.180). Genes: fabH (G3256_07270, A0A858SRJ9)
  malonyl-[ACP] + acetyl-CoA + H(+) = 3-oxobutanoyl-[ACP] + CO2 + CoA [RHEA:12080]
Member: 3-hydroxyacyl-[acyl-carrier-protein] dehydratase (EC 4.2.1.59). Genes: fabA (G3256_13670, A0A858SWF3)
  a (3R)-hydroxyacyl-[ACP] = a (2E)-enoyl-[ACP] + H2O [RHEA:13097]
Member: 3-oxoacyl-[acyl-carrier-protein] reductase (EC 1.1.1.100). Genes: fabG (G3256_10255, A0A858SXA9)
  a (3R)-hydroxyacyl-[ACP] + NADP(+) = a 3-oxoacyl-[ACP] + NADPH + H(+) [RHEA:17397]
Member: beta-ketoacyl-[acyl-carrier-protein] synthase I (EC 2.3.1.41); beta-ketoacyl-[acyl-carrier-protein] synthase II (EC 2.3.1.179). Genes: fabF (G3256_10240, A0A858SV09)
  a fatty acyl-[ACP] + malonyl-[ACP] + H(+) = a 3-oxoacyl-[ACP] + holo-[ACP] + CO2 [RHEA:22836]
  (9Z)-hexadecenoyl-[ACP] + malonyl-[ACP] + H(+) = 3-oxo-(11Z)-octadecenoyl-[ACP] + holo-[ACP] + CO2 [RHEA:55040]
Other members. Genes: acpP (G3256_10250, A0A858SS68), accB (G3256_11120, A0A858SVI9)

Pathway: fatty acid biosynthesis (lipid metabolism) in Roseobacter ponti.
